Siroheme biosynthesis in Cupriavidus cauae

Class: Porphyrin-containing compound metabolism. Proteins placed by automatic annotation (unreviewed entries).

Other members. Genes: cobA (F1599_12730, A0A5M8ANV7)
